Organism: Pseudofulvimonas gallinarii. Proteins placed by automatic annotation (unreviewed entries).

Other members. Genes: lspA (EDC25_12411, A0A4R3L961)

Pathway: lipoprotein biosynthesis (signal peptide cleavage) (protein modification) in Pseudofulvimonas gallinarii.
